Organism: Musa balbisiana
Source: MbalbisianaCyc enzyme list, placed on PMN pathways by enzyme name (computationally predicted pathway/genome database)

Reaction steps:
1. S-(2E,6E)-farnesyl-L-cysteine + dioxygen + H2O => (2E,6E)-farnesal + L-cysteine + hydrogen peroxide (EC 1.8.3.6)
   no enzyme is linked to this step in the database
2. (2E,6E)-farnesal + NADPH + H+ => (2E,6E)-farnesol + NADP+ (EC 1.1.1.216)
   no enzyme is linked to this step in the database
3. CTP + (2E,6E)-farnesol => CDP + (2E,6E)-farnesyl phosphate + H+ (EC 2.7.1.216)
   enzyme: farnesol kinase, encoded by ITC1587_BCHR10_G29060
4. (2E,6E)-farnesyl phosphate + CTP => (2E,6E)-farnesyl diphosphate + CDP (EC 2.7.4.32)
   no enzyme is linked to this step in the database

Genes (1): ITC1587_BCHR10_G29060

The pathway described above is: farnesylcysteine salvage pathway

Identifier: PWY-6577
Synonyms: farnesylcysteine detoxification pathway; (E,E)-farnesyl diphosphate biosynthesis II; all trans-farnesyl diphosphate biosynthesis II; farnesylcysteine from farnesylated protein salvage pathway
Pathway class: All-Trans-Farnesyl-PP-Biosynthesis; Detoxification
Evidence in the reference record: computational

Summary (from the reference record of this pathway):
Protein prenylation is an important regulatory modification that can often affect the ability of proteins to interact with membranes or other proteins. Through a series of successive reactions, prenylated proteins typically end up with a C-terminal cysteine residue bearing a farnesylcysteine or geranylgeranylcysteine methyl ester. Therefore, during the process of prenylated protein degradation, S-(2E,6E)-farnesyl-L-cysteine or all-trans-geranylgeranylcysteine are typically released [PMID 17425716, 19969520]. The pathway depicted here shows a way that these isoprenylcysteine compounds can be recycled for further use in the cell while preventing the accumulation of potentially dangerous substances. For instance, free S-(2E,6E)-farnesyl-L-cysteine can cause problems for cells by acting as a competitive inhibitor of regulatory isoprenylcysteine methyltransferases (ICMTs) that modify prenylated proteins [PMID 19969520]. And, 2-trans,-6-trans-farnesol can be toxic at high levels [PMID 10938345]. Meanwhile, (2E,6E)-farnesyl diphosphate is an important compound used for protein prenylation, sterol biosynthesis, and sesquiterpene biosynthesis [PMID 10557276]. Although this pathway has been hypothesized to occur in Arabidopsis thaliana col and other important enzymatic activities associated with the pathway have been detected in Nicotiana tabacum and Ipomoea batatas, there is no direct evidence for all of the enzymes present in the pathway in any one species. It is also unclear what other species this pathway is likely to exist in. Given the widespread occurence of prenylated proteins and biosynthetic pathways that utilize (2E,6E)-farnesyl diphosphate in the plant kingdom, numerous plant species may use this pathway. However, there are alternative mechanisms for metabolizing S-(2E,6E)-farnesyl-L-cysteine and farnesylcysteine methyl esters that depend on the activity of flavin-dependent monooxygenases or cysteine Β-lyases shown to exist in pigs and rats [PMID 8199308, 2318851] which may also exist in some plants. Yeast also certainly generate farnesylated proteins [PMID 1917931], but the fate of S-(2E,6E)-farnesyl-L-cysteine and farnesylcysteine methyl esters in fungi is unknown. Currently, there is no evidence for the existence of this pathway in prokaryotes. Interestingly, blocks in early steps in this pathway can affect biological processes that depend on protein prenylation. For instance, abscisic acid (ABA)-mediated signaling in Arabidopsis thaliana col involves the targeted methylation of the farnesylcysteine residue on prenylated proteins via isoprenylcysteine methyltransferases (ICMTs). Normal ABA signaling is disrupted when mutants with lowered farnesylcysteine lyase activity have elevated levels of free S-(2E,6E)-farnesyl-L-cysteine that acts as a competitive inhibitor of ICMTs [PMID 17425716, 19969520].
